Organism: Homo sapiens

Predicted complexes listed under this subunit:
1. GSN, SDHB, IWS1, [this subunit], SLC25A22 [Havugimana2012]

Subunit: MRPL20